Organism: Cupriavidus cauae. Proteins placed by automatic annotation (unreviewed entries).

Member: aconitate hydratase (EC 4.2.1.3); 2-methylcitrate dehydratase (EC 4.2.1.79). Genes: F1599_25295 (A0A5M8A0E8)
  citrate = D-threo-isocitrate [RHEA:10336]
  (2S,3S)-2-methylcitrate = 2-methyl-cis-aconitate + H2O [RHEA:17725]
Member: aconitate hydratase (EC 4.2.1.3); 2-methylisocitrate dehydratase (EC 4.2.1.99). Genes: acnB (F1599_09675, A0A5M8ATS2)
  citrate = D-threo-isocitrate [RHEA:10336]
  (2S,3R)-3-hydroxybutane-1,2,3-tricarboxylate = 2-methyl-cis-aconitate + H2O [RHEA:17941]
Member: methylisocitrate lyase (EC 4.1.3.30). Genes: prpB (F1599_00035, A0A5M8BBP2)
  (2S,3R)-3-hydroxybutane-1,2,3-tricarboxylate = pyruvate + succinate [RHEA:16809]

Pathway: propanoate degradation (organic acid metabolism) in Cupriavidus cauae.
